# Cell wall organisation > hemicellulose > heteromannan > modification and degradation > endo-beta-1,4-mannanase

Organism: Quercus lobata
Source: MapMan bin assignment (PLAZA 5.0)

Genes assigned to this bin (7):
- MAN7 (Glycosyl hydrolase superfamily protein)
- LOC115955689 (mannan endo-1,4-beta-mannosidase 2-like)
- LOC115974364 (mannan endo-1,4-beta-mannosidase 7-like)
- QL07p031871
- LOC115959540 (mannan endo-1,4-beta-mannosidase 5-like)
- QL02p009119
- LOC115960723 (mannan endo-1,4-beta-mannosidase 4-like)

Identifier: 21.2.3.2.2
Parent bin: Cell wall organisation > hemicellulose > heteromannan > modification and degradation
